One subsystem of EMBL GEMs Sphingopyxis flava R11H, a genome-scale metabolic model of Sphingopyxis flava R11H: 70 reactions and 46 genes.
The model file names no subsystems; reactions are grouped by the subsystem or pathway that their identifiers have in BiGG, VMH, KEGG or MetaCyc, so a group may be only a fragment of its pathway.

1. 5-dehydro-D-gluconate reductase, EC 1.1.1.69
   5-Dehydro-D-gluconate + H+ + NADPH <=> D-Gluconate + NADP+  (cytosol)
   Genes: WP_053555458.1

2. Acetate-CoA ligase (ADP-forming), EC 6.2.1.13
   ATP + CoA + Propionate (n-C3:0) => ADP + Phosphate + Propanoyl-CoA  (cytosol)
   Genes: WP_079639361.1

3. 2-methylcitrate synthase, EC 2.3.3.5
   H2O + Oxaloacetate + Propanoyl-CoA => 2-Methylcitrate + CoA + H+  (cytosol)

4. 2-methylcitrate dehydratase, EC 4.2.1.79
   2-Methylcitrate => Cis-2-Methylaconitate + H2O  (cytosol)

5. 2-methylisocitrate dehydratase, EC 4.2.1.99
   Cis-2-Methylaconitate + H2O <=> Methylisocitrate  (cytosol)
   Genes: WP_079637466.1

6. Methylisocitrate lyase, EC 4.1.3.30
   Methylisocitrate <=> Pyruvate + Succinate  (cytosol)
   Genes: WP_079638223.1

7. N-acetylmuramate 6-phosphate hydrolase, EC 4.2.1.126
   N-acetylmuramate 6-phosphate + H2O => N-Acetyl-D-glucosamine 6-phosphate + D-Lactate  (cytosol)

8. Alcohol dehydrogenase (methanol), EC 1.1.1.244
   Methanol + NAD+ <=> Formaldehyde + H+ + NADH  (cytosol)
   Genes: WP_079638332.1

9. Alcohol dehydrogenase (glycerol), EC 1.1.1.72
   D-Glyceraldehyde + H+ + NADH <=> Glycerol + NAD+  (cytosol)
   Genes: WP_020818760.1 or WP_079639152.1

10. Glycerol kinase, EC 2.7.1.30
   ATP + Glycerol => ADP + Glycerol 3-phosphate + H+  (cytosol)
   Genes: WP_079639544.1

11. Glycerol-3-phosphate dehydrogenase (NADP), EC 1.1.1.94
   Glycerol 3-phosphate + NADP+ <=> Dihydroxyacetone phosphate + H+ + NADPH  (cytosol)
   Genes: WP_079637764.1

12. Alcohol dehydrogenase (butanol), EC 1.1.1, 1.1.1.-
   NAD+ + Butanol <=> Butanal + H+ + NADH  (cytosol)
   Genes: WP_020818760.1

13. Aldehyde dehydrogenase (butanal, NAD)
   Butanal + H2O + NAD+ => Butyrate (n-C4:0) + 2 H+ + NADH  (cytosol)

14. Acetyl-CoA:butyrate-CoA transferase, EC 2.8.3.8
   Acetyl-CoA + Butyrate (n-C4:0) => Acetate + Butanoyl-CoA  (cytosol)

15. Allantoate amidohydrolase, EC 3.5.3.9
   Allantoate + 2 H+ + 2 H2O => CO2 + 2 Ammonium + (-)-Ureidoglycolate  (cytosol)

16. L-fucose isomerase, EC 5.3.1.3
   D Arabinose <=> D-Ribulose  (cytosol)
   Genes: WP_079639928.1

17. L-arabinose isomerase, EC 5.3.1.4
   L-Arabinose <=> L-Ribulose  (cytosol)

18. L-ribulokinase (L-ribulose), EC 2.7.1.16
   ATP + L-Ribulose => ADP + H+ + L-Ribulose 5-phosphate  (cytosol)

19. L-ribulose-phosphate 4-epimerase, EC 5.1.3.4
   L-Ribulose 5-phosphate <=> D-Xylulose 5-phosphate  (cytosol)
   Genes: WP_079640271.1

20. 3,5-cyclic-nucleotide phosphodiesterase
   H2O + Cyclic diguanosine monophosphate => H+ + 5-Phosphoguanylyl(3->5)guanosine  (cytosol)
   Genes: WP_079638232.1 or WP_079638320.1 or WP_079639814.1 or WP_079640291.1

21. 2,4-dihydroxyhept-2-ene-1,7-dioic acid aldolase, EC 4.1.2.52
   2,4-Dihydroxyhept-2-enedioate => Pyruvate + Succinic semialdehyde  (cytosol)
   Genes: WP_079640328.1

22. Formyl-CoA Transferase, EC 2.8.3.16
   Formyl-CoA + Oxalate <=> Formate + Oxalyl-CoA  (cytosol)
   Genes: WP_079637758.1

23. Fructose-1-phosphate kinase, EC 2.7.1.56
   ATP + D-Fructose 1-phosphate => ADP + D-Fructose 1,6-bisphosphate + H+  (cytosol)

24. Glucarate dehydratase, EC 4.2.1.40
   D-Glucarate => 5-Dehydro-4-deoxy-D-glucarate + H2O  (cytosol)

25. 5-dehydro-4-deoxyglucarate aldolase, EC 4.1.2.20
   5-Dehydro-4-deoxy-D-glucarate => 2-Hydroxy-3-oxopropanoate + Pyruvate  (cytosol)
   Genes: WP_079640328.1

26. Hydroxypyruvate isomerase, EC 5.3.1.22
   Hydroxypyruvate <=> 2-Hydroxy-3-oxopropanoate  (cytosol)

27. Glucuronate isomerase (D-glucuronate), EC 5.3.1.12
   D-Glucuronate <=> D-Fructuronate  (cytosol)

28. Mannonate oxidoreductase, EC 1.1.1.57
   D-Mannonate + NAD+ <=> D-Fructuronate + H+ + NADH  (cytosol)
   Genes: WP_079639853.1

29. Hydroxypyruvate reductase (NADH), EC 1.1.1.81
   H+ + Hydroxypyruvate + NADH => (R)-Glycerate + NAD+  (cytosol)
   Genes: WP_079637449.1 or WP_079639816.1

30. Ketoinositol reductase
   Myo-Inositol + NADP+ <=> H+ + NADPH + 2-Inosose  (cytosol)
   Genes: WP_079638945.1

31. Lactaldehyde dehydrogenase, EC 1.2.1.22
   H2O + L-Lactaldehyde + NAD+ => 2 H+ + L-Lactate + NADH  (cytosol)
   Genes: WP_079639152.1

32. Lacaldehyde reductase (S-propane-1,2-diol forming), EC 1.1.1.77
   H+ + L-Lactaldehyde + NADH <=> (S)-Propane-1,2-diol + NAD+  (cytosol)

33. Malate decarboxylating oxidoreductase (decarboxylating), EC 1.1.1.83
   D-Malate + NAD+ => CO2 + NADH + Pyruvate  (cytosol)

34. Maltodextrin glucosidase (maltoheptaose), EC 3.2.1.20
   H2O + Maltoheptaose => D-Glucose + Maltohexaose  (cytosol)
   Genes: WP_079637574.1

35. Maltodextrin glucosidase (maltohexaose), EC 3.2.1.20
   H2O + Maltohexaose => D-Glucose + Maltopentaose  (cytosol)
   Genes: WP_079637574.1

36. Maltodextrin glucosidase (maltopentaose), EC 3.2.1.74
   H2O + Maltopentaose => D-Glucose + Maltotetraose  (cytosol)
   Genes: WP_079637574.1

37. Maltodextrin glucosidase (maltotetraose)
   H2O + Maltotetraose => D-Glucose + Maltotriose  (cytosol)
   Genes: WP_079637574.1

38. Maltodextrin glucosidase (maltotriose), EC 3.2.1.20
   H2O + Maltotriose => D-Glucose + Maltose  (cytosol)
   Genes: WP_079637574.1

39. Methylmalonyl-CoA mutase
   Succinyl-CoA => (S)-Methylmalonyl-CoA  (cytosol)
   Genes: WP_079638453.1

40. Methylmalonyl-CoA decarboxylase, EC 4.1.1.9
   H+ + (S)-Methylmalonyl-CoA => CO2 + Propanoyl-CoA  (cytosol)

41. Methylmalonyl-CoA epimerase, EC 5.1.99.1
   (R)-Methylmalonyl-CoA <=> (S)-Methylmalonyl-CoA  (cytosol)
   Genes: WP_079637238.1 or WP_079638373.1

42. Methylmalonyl-CoA mutase, EC 5.4.99.2
   Succinyl-CoA => (R)-Methylmalonyl-CoA  (cytosol)
   Genes: WP_079638453.1

43. D-mannonate hydrolyase, EC 4.2.1.8
   D-Mannonate => 2-Dehydro-3-deoxy-D-gluconate + H2O  (cytosol)

44. 2-dehydro-3-deoxygluconokinase, EC 2.7.1.45
   2-Dehydro-3-deoxy-D-gluconate + ATP => 2-Dehydro-3-deoxy-D-gluconate 6-phosphate + ADP + H+  (cytosol)
   Genes: WP_079637683.1

45. 2-oxopent-4-enoate hydratase, EC 4.2.1.80
   H2O + 2-Oxopent-4-enoate => 4-Hydroxy-2-oxopentanoate  (cytosol)

46. 4-hydroxy-2-oxopentanoate aldolase, EC 4.1.3.39
   4-Hydroxy-2-oxopentanoate => Acetaldehyde + Pyruvate  (cytosol)

47. Aldehyde dehydrogenase (acetaldehyde, NAD), EC 1.2.1.5
   Acetaldehyde + H2O + NAD+ => Acetate + 2 H+ + NADH  (cytosol)
   Genes: WP_079639360.1

48. Ring 1,2-phenylacetyl-CoA epoxidase (NADPH)
   H+ + NADPH + O2 + Phenylacetyl-CoA => H2O + NADP+ + Ring 1,2-epoxyphenylacetyl-CoA  (cytosol)

49. Ring 1,2-epoxyphenylacetyl-CoA isomerase (oxepin-CoA forming)
   Ring 1,2-epoxyphenylacetyl-CoA <=> 2-oxepin-2(3H)-ylideneacetyl-CoA  (cytosol)
   Genes: WP_079638062.1 or WP_079639442.1

50. Oxepin-CoA hydrolase/ 3-oxo-5,6-dehydrosuberyl-CoA semialdehyde dehydrogenase (NADP+)
   2-oxepin-2(3H)-ylideneacetyl-CoA + 2 H2O + NADP+ => 3-oxo-5,6-dehydrosuberyl-CoA + 2 H+ + NADPH  (cytosol)
   Genes: WP_079639478.1

51. 3-oxo-5,6-dehydrosuberyl-CoA thiolase, EC 2.3.1.223
   3-oxo-5,6-dehydrosuberyl-CoA + CoA => 2,3-dehydroadipyl-CoA + Acetyl-CoA  (cytosol)
   Genes: (WP_021224276.1 and WP_079638062.1) or (WP_021224276.1 and WP_079639442.1)

52. 2,3-dehydroadipyl-CoA hydratase, EC 4.2.1.17
   2,3-dehydroadipyl-CoA + H2O <=> (3S)-3-Hydroxyadipyl-CoA  (cytosol)
   Genes: WP_079638062.1 or WP_079639431.1

53. 3-hydroxyadipyl-CoA dehydrogenase (NAD+), EC 1.1.1.35
   (3S)-3-Hydroxyadipyl-CoA + NAD+ <=> H+ + NADH + 3-Oxoadipyl-CoA  (cytosol)

54. Phosphoglycolate phosphatase, EC 3.1.3.18
   2-Phosphoglycolate + H2O => Glycolate + Phosphate  (cytosol)
   Genes: WP_079638902.1 or WP_079638909.1

55. Glycolate oxidase
   Glycolate + Ubiquinone-8 => Glyoxylate + Ubiquinol-8  (cytosol)
   Genes: (WP_079640138.1 and WP_079640139.1) or (WP_079640137.1 and WP_079640138.1 and WP_079640139.1)

56. Glycolate oxidase
   Glycolate + Menaquinone 8 => Glyoxylate + Menaquinol 8  (cytosol)
   Genes: (WP_079640138.1 and WP_079640139.1) or (WP_079640137.1 and WP_079640138.1 and WP_079640139.1)

57. Glycolate oxidase
   2-Demethylmenaquinone 8 + Glycolate => 2-Demethylmenaquinol 8 + Glyoxylate  (cytosol)
   Genes: (WP_079640138.1 and WP_079640139.1) or (WP_079640137.1 and WP_079640138.1 and WP_079640139.1)

58. Phosphoglucomutase, EC 5.4.2.5
   D-Glucose 1-phosphate <=> D-Glucose 6-phosphate  (cytosol)
   Genes: WP_079638902.1

59. Alpha,alpha-trehalose-phosphate synthase (UDP-forming), EC 2.4.1.15
   D-Glucose 6-phosphate + UDPglucose => H+ + Alpha,alpha'-Trehalose 6-phosphate + UDP  (cytosol)
   Genes: WP_079638458.1

60. Trehalose-phosphatase, EC 3.1.3.12
   H2O + Alpha,alpha'-Trehalose 6-phosphate => Phosphate + Trehalose  (cytosol)
   Genes: WP_079638393.1 or WP_079638458.1

61. Alpha,alpha-trehalase, EC 3.2.1.28
   H2O + Trehalose => 2 D-Glucose  (cytosol)

62. Phosphomannomutase, EC 5.4.2.8
   D-Mannose 1-phosphate <=> D-Mannose 6-phosphate  (cytosol)
   Genes: WP_079638854.1

63. Mannose-6-phosphate isomerase, EC 5.3.1.8
   D-Mannose 6-phosphate <=> D-Fructose 6-phosphate  (cytosol)
   Genes: WP_079638466.1

64. Sucrose hydrolyzing enzyme, EC 3.2.1.48
   H2O + Sucrose => D-Fructose + D-Glucose  (cytosol)
   Genes: WP_079637574.1

65. Hexokinase (D-fructose:ATP), EC 2.7.1.4
   ATP + D-Fructose => ADP + D-Fructose 6-phosphate + H+  (cytosol)
   Genes: WP_079637767.1 or WP_079639851.1

66. Taurine dioxygenase, EC 1.14.11.17
   2-Oxoglutarate + O2 + Taurine => Aminoacetaldehyde + CO2 + H+ + Sulfite + Succinate  (cytosol)
   Genes: WP_079639935.1 or WP_079639938.1

67. Alpha,alpha-trehalase (periplasm), EC 3.2.1.28
   H2O + Trehalose => 2 D-Glucose  (periplasm)

68. UDPglucose 4-epimerase, EC 5.1.3.2
   UDPglucose <=> UDPgalactose  (cytosol)
   Genes: WP_079638851.1

69. 4-methyl-2-oxopentaoate dehydrogenase (ferredoxin)
   4-Methyl-2-oxopentanoate + CoA + Ferredoxin (oxidized form 4:2) <=> CO2 + H+ + Isovaleryl-CoA + Ferredoxin (reduced form 4:2)  (cytosol)

70. 3-methyl-2-oxobutanoate dehydrogenase (ferredoxin)
   3-Methyl-2-oxobutanoate + CoA + Ferredoxin (oxidized form 4:2) <=> CO2 + H+ + Isobutyryl-CoA + Ferredoxin (reduced form 4:2)  (cytosol)

Subsystem: Alternate Carbon Metabolism